# ECM-receptor interaction - Etheostoma spectabile (orangethroat darter)
KEGG pathway esp04512
Organism: Etheostoma spectabile (orangethroat darter) (Eukaryotes > Animals > Fishes > other Teleostei)
The steps and any description are KEGG's general ones. This genome's genes are matched to them by orthology.
Class: Environmental Information Processing > Signaling molecules and interaction

The extracellular matrix (ECM) consists of a complex mixture of structural and functional macromolecules and serves an important role in tissue and organ morphogenesis and in the maintenance of cell and tissue structure and function. Specific interactions between cells and the ECM are mediated by transmembrane molecules, mainly integrins and perhaps also proteoglycans, CD36, or other cell-surface-associated components. These interactions lead to a direct or indirect control of cellular activities such as adhesion, migration, differentiation, proliferation, and apoptosis. In addition, integrins function as mechanoreceptors and provide a force-transmitting physical link between the ECM and the cytoskeleton. Integrins are a family of glycosylated, heterodimeric transmembrane adhesion receptors that consist of noncovalently bound alpha- and beta-subunits.

Interactions and regulation (reference wiring, genes placed by orthology)
col1a1b group (col1a1b, col1a2, col1a1a, col2a1b, col2a1a, col4a5, col4a2, col4a1, col4a6, col6a3, col6a2, col6a1, col9a3, col9a1c, col9a2, col9a1b, 116684671 [COL4A], 116699273 [COL4A], 116699283 [COL4A], 116679334 [COL6A], 116697674 [COL6A]) activates the complex of itgb1a/116698833 [ITGB1] + itga1.
lamb1b group (lamb1b, lama2, lama5, lama4, lamb2, lamb2l, lamb3, lamb4, lamc2, lamc3, 116677570 [LAMB1], 116698492 [LAMA3_5]) activates the complex of itgb1a/116698833 [ITGB1] + itga1.
col1a1b group activates the complex of itga2 + itgb1a/116698833 [ITGB1].
lamb1b group activates the complex of itga2 + itgb1a/116698833 [ITGB1].
fn1a/fn1b activates the complex of itga8 + itgb1a/116698833 [ITGB1].
vtna/vtnb activates the complex of itga8 + itgb1a/116698833 [ITGB1].
tncb group (tncb, tnxba, tnr, tnn, tnca, 116704587 [TN]) activates the complex of itga8 + itgb1a/116698833 [ITGB1].
The complex of npnta + frem2b/frem2a/frem1a + fras1 activates the complex of itga8 + itgb1a/116698833 [ITGB1].
vtna/vtnb activates itgb3a/116670728 [ITGB3].
fn1a/fn1b activates itgb3a/116670728 [ITGB3].
vwf activates itgb3a/116670728 [ITGB3].
col1a1b group activates cd44.
cd44 is linked to Hyaluronic acid via Hyaluronic acid.
fn1a/fn1b activates cd44.
lamb1b group activates cd44.
chad activates the complex of itga2 + itgb1a/116698833 [ITGB1].
lamb1b group activates the complex of itga3b + itgb1a/116698833 [ITGB1].
reln activates the complex of itga3b + itgb1a/116698833 [ITGB1].
thbs1a group (thbs1a, thbs1b, thbs4a, comp, thbs4b, thbs2a, 116671146 [THBS2S]) activates the complex of itga3b + itgb1a/116698833 [ITGB1].
col1a1b group activates the complex of itga3b + itgb1a/116698833 [ITGB1].
tncb group activates the complex of itga9 + itgb1a/116698833 [ITGB1].
col1a1b group activates the complex of itga9 + itgb1a/116698833 [ITGB1].
lamb1b group activates the complex of itga9 + itgb1a/116698833 [ITGB1].
tncb group activates itgb3a/116670728 [ITGB3].
thbs1a group activates itgb3a/116670728 [ITGB3].
vtna/vtnb activates itgb3a/116670728 [ITGB3].
fn1a/fn1b activates itgb3a/116670728 [ITGB3].
vwf activates itgb3a/116670728 [ITGB3].
thbs1a group activates itgb3a/116670728 [ITGB3].
lamb1b group activates sv2ca group (sv2ca, sv2a, sv2ba, sv2, 116693950 [SV2], 116701631 [SV2], 116704192 [SV2]).
fn1a/fn1b activates the complex of itga3b + itgb1a/116698833 [ITGB1].
fn1a/fn1b activates the complex of itga4 + itgb1a/116698833 [ITGB1].
col1a1b group activates the complex of itga10 + itgb1a/116698833 [ITGB1].
col1a1b group activates the complex of itga11a + itgb1a/116698833 [ITGB1].
fn1a/fn1b activates itgb1a/116698833 [ITGB1].
vtna/vtnb activates itgb5.
fn1a/fn1b activates itgb6.
thbs1a group activates cd36.
vwf activates the complex of gp9 + gp1bb + lrrc15/116696138 [GP5].
fn1a/fn1b activates the complex of itga5 + itgb1a/116698833 [ITGB1].
lamb1b group activates the complex of itga6a/116698830 [ITGA6] + itgb1a/116698833 [ITGB1].
vtna/vtnb activates itgb1a/116698833 [ITGB1].
tncb group activates itgb6.
col1a1b group activates itgb8.
fn1a/fn1b activates itgb8.
lamb1b group activates itgb8.
lamb1b group activates dag1/116704592 [DAG1].
agrn activates dag1/116704592 [DAG1].
hspg2 activates dag1/116704592 [DAG1].
lamb1b group activates the complex of itga7 + itgb1a/116698833 [ITGB1].
fn1a/fn1b activates itga4.
vtna/vtnb activates itgb8.
lamb1b group activates the complex of itgb4 + itga6a/116698830 [ITGA6].
hmmr is linked to Hyaluronic acid via Hyaluronic acid.

Genes
col4a5 (116669489): collagen alpha-5(IV) chain isoform X1 [K06237]
itgb6 (116669838): integrin beta-6 [K06589]
lama5 (116669984): laminin subunit alpha-5 isoform X1 [K06240]
thbs1a (116670144): thrombospondin-1 [K16857]
116670728: integrin beta-3-like [K06493]
chad (116670903): chondroadherin [K06248]
itgb4 (116671118): integrin beta-4 isoform X1 [K06525]
116671146: thrombospondin-2-like [K04659]
itga3b (116671152): integrin alpha-3 [K06482]
col1a1b (116671215): collagen type I alpha [K06236]
itgb1a (116672030): integrin beta-1 isoform X1 [K05719]
cd36 (116673290): platelet glycoprotein 4 isoform X1 [K06259]
lamb1b (116673333): laminin, beta 1 [K05636]
frem2b (116674524): FRAS1-related extracelluar matrix protein 1/2 [K23380]
lamb4 (116677569): laminin, beta 4 [K06245]
116677570: laminin, beta 1 [K05636]
116679334: LOW QUALITY PROTEIN: collagen alpha-6(VI) chain-like [K06238]
116684671: LOW QUALITY PROTEIN: collagen alpha-5(IV) chain-like [K06237]
vtna (116687137): vitronectin [K06251]
itga7 (116687421): integrin alpha-7 isoform X1 [K06583]
itga5 (116687553): integrin alpha-5 [K06484]
col2a1b (116688445): collagen type II alpha [K19719]
lamb3 (116688517): laminin subunit beta-3 isoform X1 [K06244]
fras1 (116689098): extracellular matrix protein FRAS1 isoform X1 [K23379]
thbs4a (116689235): thrombospondin-4-B-like [K04659]
tncb (116689277): tenascin [K06252]
itga2 (116689477): LOW QUALITY PROTEIN: integrin alpha-2 [K06481]
sv2ca (116689614): MFS transporter, VNT family, synaptic vesicle glycoprotein 2 [K06258]
gp1bb (116689747): platelet glycoprotein Ib beta chain [K06262]
itgb5 (116689863): integrin beta-5 [K06588]
itga11a (116690676): integrin alpha-11 isoform X1 [K06587]
itga10 (116690803): integrin alpha-10 [K06586]
tnxba (116691005): tenascin [K06252]
sv2a (116691527): synaptic vesicle glycoprotein 2A [K06258]
itga8 (116691646): integrin alpha-8 [K06584]
lamb2 (116691873): LOW QUALITY PROTEIN: laminin subunit beta-2 [K06243]
hspg2 (116691957): basement membrane-specific heparan sulfate proteoglycan core protein isoform X1 [K06255]
col2a1a (116692048): collagen type II alpha [K19719]
col9a3 (116692515): collagen alpha-3(IX) chain [K08131]
agrn (116692595): agrin isoform X1 [K06254]
lamb2l (116692975): laminin, beta 2 [K06243]
gp9 (116693075): platelet glycoprotein IX [K06263]
itga5 (116693125): LOW QUALITY PROTEIN: integrin alpha-5-like [K06484]
dag1 (116693155): dystroglycan 1 [K06265]
116693950: MFS transporter, VNT family, synaptic vesicle glycoprotein 2 [K06258]
vwf (116694167): von Willebrand factor [K03900]
reln (116694204): reelin isoform X1 [K06249; EC 3.4.21.-]
sv2ba (116694234): MFS transporter, VNT family, synaptic vesicle glycoprotein 2 [K06258]
sv2 (116694280): MFS transporter, VNT family, synaptic vesicle glycoprotein 2 [K06258]
cd44 (116694766): CD44 antigen [K06256]
lrrc15 (116695778): platelet glycoprotein V [K06260]
comp (116696012): thrombospondin-4-like [K04659]
116696138: platelet glycoprotein V [K06260]
lamc2 (116697085): LOW QUALITY PROTEIN: laminin subunit gamma-2 [K06246]
hmmr (116697156): hyaluronan mediated motility receptor isoform X1 [K06267]
116697674: collagen alpha-2(VI) chain-like [K06238]
col4a2 (116697722): collagen alpha-2(IV) chain isoform X1 [K06237]
itga4 (116697981): integrin alpha-4 [K06483]
col4a1 (116698394): LOW QUALITY PROTEIN: collagen alpha-1(IV) chain [K06237]
itga6a (116698403): LOW QUALITY PROTEIN: integrin alpha-6 [K06485]
fn1a (116698421): LOW QUALITY PROTEIN: fibronectin-like [K05717]
col6a3 (116698428): collagen alpha-3(VI) chain isoform X1 [K06238]
116698492: laminin, alpha 3/5 [K06240]
tnr (116698623): tenascin-R isoform X1 [K06252]
col6a2 (116698699): collagen alpha-2(VI) chain-like isoform X1 [K06238]
col6a1 (116698700): LOW QUALITY PROTEIN: collagen alpha-1(VI) chain [K06238]
116698830: integrin alpha-6-like isoform X1 [K06485]
116698833: integrin beta-1-like isoform X1 [K05719]
116699273: LOW QUALITY PROTEIN: collagen alpha-4(IV) chain-like [K06237]
116699283: LOW QUALITY PROTEIN: collagen alpha-5(IV) chain-like [K06237]
tnn (116699372): tenascin-N [K06252]
vtnb (116700186): vitronectin-like [K06251]
frem2a (116700351): FRAS1-related extracellular matrix protein 2 [K23380]
col9a1c (116701245): collagen alpha-3(IX) chain-like isoform X1 [K08131]
col1a2 (116701464): collagen alpha-2(I) chain isoform X1 [K06236]
col9a2 (116701498): collagen alpha-2(IX) chain [K08131]
itgb8 (116701571): integrin beta-8 [K06591]
npnta (116701604): nephronectin isoform X1 [K06824]
116701631: MFS transporter, VNT family, synaptic vesicle glycoprotein 2 [K06258]
itgb3a (116702297): integrin beta-3-like [K06493]
col1a1a (116703513): collagen type I alpha [K06236]
116704192: MFS transporter, VNT family, synaptic vesicle glycoprotein 2 [K06258]
tnca (116704267): tenascin [K06252]
lamc3 (116704341): laminin subunit gamma-3 [K06247]
116704587: tenascin [K06252]
116704592: dystroglycan 1 [K06265]
itga1 (116704787): integrin alpha-1 [K06480]
thbs4b (116704791): thrombospondin-4-B-like [K04659]
thbs2a (116704891): thrombospondin-2 isoform X1 [K04659]
col9a1b (116704895): collagen alpha-1(IX) chain [K08131]
itga9 (116705775): integrin alpha-9 [K06585]
lama4 (116705940): laminin subunit alpha-4 [K06241]
thbs1b (116706057): thrombospondin-1-like [K16857]
fn1b (116706203): fibronectin isoform X1 [K05717]
lama2 (116706683): laminin subunit alpha-2 [K05637]
frem1a (116707334): FRAS1-related extracellular matrix protein 1 isoform X1 [K23380]
col4a6 (116707338): collagen alpha-6(IV) chain isoform X1 [K06237]

Compounds on the reference map, across all species
Hyaluronic acid

Related pathways
Focal adhesion
